Pathway: Aminoacyl-tRNA biosynthesis - Pseudolactococcus carnosus
KEGG pathway lcar00970
Organism: Pseudolactococcus carnosus (Prokaryotes > Bacteria > Bacilli > Pseudolactococcus)
Genes are placed on KEGG's reference pathway by orthology. The organism may not use every step.
Class: Genetic Information Processing > Translation

Reactions
L-Tyrosine => L-Tyrosyl-tRNA(Tyr). ATP + L-Tyrosine + tRNA(Tyr) <=> AMP + Diphosphate + L-Tyrosyl-tRNA(Tyr) (R02918, EC 6.1.1.1). Catalysed by tyrosyl-tRNA synthetase: BHS00_00835.
L-Alanine => L-Alanyl-tRNA. ATP + L-Alanine + tRNA(Ala) <=> AMP + Diphosphate + L-Alanyl-tRNA (R03038, EC 6.1.1.7). Catalysed by alanyl-tRNA synthetase: BHS00_06890.
L-Arginine => L-Arginyl-tRNA(Arg). ATP + L-Arginine + tRNA(Arg) <=> AMP + Diphosphate + L-Arginyl-tRNA(Arg) (R03646, EC 6.1.1.19). Catalysed by arginyl-tRNA synthetase: BHS00_08730.
L-Asparagine => L-Asparaginyl-tRNA(Asn). ATP + L-Asparagine + tRNA(Asn) <=> AMP + Diphosphate + L-Asparaginyl-tRNA(Asn) (R03648, EC 6.1.1.22). Catalysed by asparaginyl-tRNA synthetase: BHS00_07395.
L-Asparaginyl-tRNA(Asn) => L-Aspartyl-tRNA(Asn). L-Asparaginyl-tRNA(Asn) + L-Glutamate + Orthophosphate + ADP <=> L-Aspartyl-tRNA(Asn) + L-Glutamine + ATP + H2O (R04212, EC 6.3.5.6). Catalysed by aspartyl-tRNA(Asn)/glutamyl-tRNA(Gln) amidotransferase subunit A: gatA (BHS00_08835); aspartyl-tRNA(Asn)/glutamyl-tRNA(Gln) amidotransferase subunit B: BHS00_08830; aspartyl-tRNA(Asn)/glutamyl-tRNA(Gln) amidotransferase subunit C: BHS00_08840.
L-Cysteine => L-Cysteinyl-tRNA(Cys). ATP + L-Cysteine + tRNA(Cys) <=> AMP + Diphosphate + L-Cysteinyl-tRNA(Cys) (R03650, EC 6.1.1.16). Catalysed by cysteinyl-tRNA synthetase: BHS00_07505.
L-Glutamate => L-Glutamyl-tRNA(Gln). ATP + L-Glutamate + tRNA(Gln) <=> AMP + Diphosphate + L-Glutamyl-tRNA(Gln) (R03651, EC 6.1.1.24). Catalysed by nondiscriminating glutamyl-tRNA synthetase: BHS00_02040.
Glutaminyl-tRNA => L-Glutamyl-tRNA(Gln). Glutaminyl-tRNA + L-Glutamate + Orthophosphate + ADP <=> L-Glutamyl-tRNA(Gln) + L-Glutamine + ATP + H2O (R03905, EC 6.3.5.7). Catalysed by aspartyl-tRNA(Asn)/glutamyl-tRNA(Gln) amidotransferase subunit A: gatA; aspartyl-tRNA(Asn)/glutamyl-tRNA(Gln) amidotransferase subunit B: BHS00_08830; aspartyl-tRNA(Asn)/glutamyl-tRNA(Gln) amidotransferase subunit C: BHS00_08840.
Glycine => Glycyl-tRNA(Gly). ATP + Glycine + tRNA(Gly) <=> AMP + Diphosphate + Glycyl-tRNA(Gly) (R03654, EC 6.1.1.14). Catalysed by glycyl-tRNA synthetase alpha chain: BHS00_06050; glycyl-tRNA synthetase beta chain: BHS00_06045.
L-Histidine => L-Histidyl-tRNA(His). ATP + L-Histidine + tRNA(His) <=> AMP + Diphosphate + L-Histidyl-tRNA(His) (R03655, EC 6.1.1.21). Catalysed by histidyl-tRNA synthetase: BHS00_00900.
L-Isoleucine => L-Isoleucyl-tRNA(Ile). ATP + L-Isoleucine + tRNA(Ile) <=> AMP + Diphosphate + L-Isoleucyl-tRNA(Ile) (R03656, EC 6.1.1.5). Catalysed by isoleucyl-tRNA synthetase: BHS00_02315.
L-Leucine => L-Leucyl-tRNA. ATP + L-Leucine + tRNA(Leu) <=> AMP + Diphosphate + L-Leucyl-tRNA (R03657, EC 6.1.1.4). Catalysed by leucyl-tRNA synthetase: BHS00_03265.
L-Lysine => L-Lysyl-tRNA. ATP + L-Lysine + tRNA(Lys) <=> AMP + Diphosphate + L-Lysyl-tRNA (R03658, EC 6.1.1.6). Catalysed by lysyl-tRNA synthetase, class II: BHS00_01355.
L-Methionine => L-Methionyl-tRNA. ATP + L-Methionine + tRNA(Met) <=> AMP + Diphosphate + L-Methionyl-tRNA (R03659, EC 6.1.1.10). Catalysed by methionyl-tRNA synthetase: BHS00_03210.
L-Methionyl-tRNA + 10-Formyltetrahydrofolate <=> Tetrahydrofolate + N-Formylmethionyl-tRNA (R03940, EC 2.1.2.9). Catalysed by methionyl-tRNA formyltransferase: BHS00_01060.
L-Phenylalanine => L-Phenylalanyl-tRNA(Phe). ATP + L-Phenylalanine + tRNA(Phe) <=> AMP + Diphosphate + L-Phenylalanyl-tRNA(Phe) (R03660, EC 6.1.1.20). Catalysed by phenylalanyl-tRNA synthetase alpha chain: BHS00_02780; phenylalanyl-tRNA synthetase beta chain: BHS00_02785.
L-Proline => L-Prolyl-tRNA(Pro). ATP + L-Proline + tRNA(Pro) <=> AMP + Diphosphate + L-Prolyl-tRNA(Pro) (R03661, EC 6.1.1.15). Catalysed by prolyl-tRNA synthetase: BHS00_10335.
L-Serine => L-Seryl-tRNA(Ser). ATP + L-Serine + tRNA(Ser) <=> AMP + Diphosphate + L-Seryl-tRNA(Ser) (R03662, EC 6.1.1.11). Catalysed by seryl-tRNA synthetase: BHS00_03830.
L-Threonine => L-Threonyl-tRNA(Thr). ATP + L-Threonine + tRNA(Thr) <=> AMP + Diphosphate + L-Threonyl-tRNA(Thr) (R03663, EC 6.1.1.3). Catalysed by threonyl-tRNA synthetase: BHS00_07420.
L-Tryptophan => L-Tryptophanyl-tRNA(Trp). ATP + L-Tryptophan + tRNA(Trp) <=> AMP + Diphosphate + L-Tryptophanyl-tRNA(Trp) (R03664, EC 6.1.1.2). Catalysed by tryptophanyl-tRNA synthetase: BHS00_10185.
L-Valine => L-Valyl-tRNA(Val). ATP + L-Valine + tRNA(Val) <=> AMP + Diphosphate + L-Valyl-tRNA(Val) (R03665, EC 6.1.1.9). Catalysed by valyl-tRNA synthetase: BHS00_08360.
L-Aspartate => L-Aspartyl-tRNA(Asp). tRNA(Asp) + L-Aspartate + ATP <=> L-Aspartyl-tRNA(Asp) + Diphosphate + AMP (R05577, EC 6.1.1.12). Catalysed by aspartyl-tRNA synthetase: BHS00_00910, BHS00_08845.
L-Glutamate => L-Glutamyl-tRNA(Glu). tRNA(Glu) + L-Glutamate + ATP <=> L-Glutamyl-tRNA(Glu) + Diphosphate + AMP (R05578, EC 6.1.1.24). Catalysed by nondiscriminating glutamyl-tRNA synthetase: BHS00_02040.
L-Serine => L-Seryl-tRNA(Sec). ATP + L-Serine + tRNA(Sec) <=> AMP + Diphosphate + L-Seryl-tRNA(Sec) (R08218, EC 6.1.1.11). Catalysed by seryl-tRNA synthetase: BHS00_03830.

Other genes on the map
BHS00_00155: tRNA-Ala [K14218]
BHS00_00530: tRNA-Ala [K14218]
BHS00_03055: tRNA-Ala [K14218]
BHS00_09240: tRNA-Ala [K14218]
BHS00_00580: tRNA-Arg [K14219]
BHS00_02375: tRNA-Arg [K14219]
BHS00_03105: tRNA-Arg [K14219]
BHS00_04105: tRNA-Arg [K14219]
BHS00_06150: tRNA-Arg [K14219]
BHS00_00140: tRNA-Asn [K14220]
BHS00_00170: tRNA-Asn [K14220]
BHS00_00115: tRNA-Asp [K14221]
BHS00_00550: tRNA-Asp [K14221]
BHS00_03075: tRNA-Asp [K14221]
BHS00_07770: tRNA-Cys [K14222]
BHS00_09205: tRNA-Gln [K14223]
BHS00_00100: tRNA-Glu [K14224]
BHS00_00385: tRNA-Glu [K14224]
BHS00_00125: tRNA-Gly [K14225]
BHS00_00570: tRNA-Gly [K14225]
BHS00_03095: tRNA-Gly [K14225]
BHS00_03135: tRNA-Gly [K14225]
BHS00_09210: tRNA-His [K14226]
BHS00_00130: tRNA-Ile [K14227]
BHS00_03140: tRNA-Ile [K14227]
BHS00_00560: tRNA-Leu [K14228]
BHS00_00575: tRNA-Leu [K14228]
BHS00_01320: tRNA-Leu [K14228]
BHS00_03085: tRNA-Leu [K14228]
BHS00_03100: tRNA-Leu [K14228]
BHS00_08425: tRNA-Leu [K14228]
BHS00_09200: tRNA-Leu [K14228]
BHS00_00555: tRNA-Lys [K14229]
BHS00_03080: tRNA-Lys [K14229]
BHS00_10300: tRNA-Lys [K14229]
BHS00_00110: tRNA-Met [K14230]
BHS00_03115: tRNA-Met [K14230]
BHS00_03120: tRNA-Met [K14230]
BHS00_00120: tRNA-Phe [K14231]
BHS00_03130: tRNA-Phe [K14231]
BHS00_00585: tRNA-Pro [K14232]
BHS00_03110: tRNA-Pro [K14232]
BHS00_00105: tRNA-Ser [K14233]
BHS00_03025: tRNA-Ser [K14233]
BHS00_03125: tRNA-Ser [K14233]
BHS00_03145: tRNA-Ser [K14233]
BHS00_00565: tRNA-Thr [K14234]
BHS00_02760: tRNA-Thr [K14234]
BHS00_02765: tRNA-Thr [K14234]
BHS00_03090: tRNA-Thr [K14234]
BHS00_09215: tRNA-Trp [K14235]
BHS00_09220: tRNA-Tyr [K14236]
BHS00_00545: tRNA-Val [K14237]
BHS00_03070: tRNA-Val [K14237]
BHS00_09225: tRNA-Val [K14237]
